UMP biosynthesis via salvage pathway in Terasakiella magnetica

Class: Pyrimidine metabolism. Proteins placed by automatic annotation (unreviewed entries).

Sub-pathway: UMP from uracil
Step 1 of 1: uracil phosphoribosyltransferase (EC 2.4.2.9). Genes: upp (MTBPR1_120072, A0A1C3REN8)
  UMP + diphosphate = 5-phospho-alpha-D-ribose 1-diphosphate + uracil [RHEA:13017]
